XMP biosynthesis via de novo pathway in Aspergillus brasiliensis CBS 101740

Class: Purine metabolism. Proteins placed by automatic annotation (unreviewed entries).

Sub-pathway: XMP from IMP
Step 1 of 1: IMP dehydrogenase (EC 1.1.1.205). Genes: ASPBRDRAFT_42584 (A0A1L9UMC6)
  IMP + NAD(+) + H2O = XMP + NADH + H(+) [RHEA:11708]
